# Lipoic acid metabolism - Mycolicibacter heraklionensis
KEGG pathway mher00785
Organism: Mycolicibacter heraklionensis (Prokaryotes > Bacteria > Actinomycetota > Mycolicibacter)
Genes are placed on KEGG's reference pathway by orthology. The organism may not use every step.
Class: Metabolism > Metabolism of cofactors and vitamins

Pyruvate oxidation, pyruvate => acetyl-CoA (module M00307, complete in this genome):
(1) Pyruvate + Thiamin diphosphate => 2-(alpha-Hydroxyethyl)thiamine diphosphate. Pyruvate + Thiamin diphosphate <=> 2-(alpha-Hydroxyethyl)thiamine diphosphate + CO2 (R00014, EC 1.2.4.1). Catalysed by pyruvate dehydrogenase E1 component subunit alpha: pdhA (K3U94_12955); pyruvate dehydrogenase E1 component subunit beta: K3U94_12960; pyruvate dehydrogenase E1 component: aceE (K3U94_09100).
(2) 2-(alpha-Hydroxyethyl)thiamine diphosphate + Enzyme N6-(lipoyl)lysine <=> [Dihydrolipoyllysine-residue acetyltransferase] S-acetyldihydrolipoyllysine + Thiamin diphosphate (R03270, EC 1.2.4.1). Catalysed by pyruvate dehydrogenase E1 component subunit alpha: pdhA; pyruvate dehydrogenase E1 component subunit beta: K3U94_12960; pyruvate dehydrogenase E1 component: aceE.
(3) [Dihydrolipoyllysine-residue acetyltransferase] S-acetyldihydrolipoyllysine => Acetyl-CoA + Enzyme N6-(dihydrolipoyl)lysine. Acetyl-CoA + Enzyme N6-(dihydrolipoyl)lysine <=> CoA + [Dihydrolipoyllysine-residue acetyltransferase] S-acetyldihydrolipoyllysine (R02569, EC 2.3.1.12). Catalysed by pyruvate dehydrogenase E2 component (dihydrolipoyllysine-residue acetyltransferase): sucB (K3U94_09370), K3U94_12965.
Alternative to steps 1-3: Pyruvate => Acetyl-CoA. Pyruvate + CoA + NAD+ <=> Acetyl-CoA + CO2 + NADH + H+ (R00209, EC 1.2.1.104). Catalysed by pyruvate dehydrogenase E1 component subunit alpha: pdhA; pyruvate dehydrogenase E1 component subunit beta: K3U94_12960; pyruvate dehydrogenase E1 component: aceE; dihydrolipoyl dehydrogenase: K3U94_00590, lpdA (K3U94_02620); pyruvate dehydrogenase E2 component (dihydrolipoyllysine-residue acetyltransferase): sucB, K3U94_12965.
(4) Enzyme N6-(dihydrolipoyl)lysine <=> Enzyme N6-(lipoyl)lysine. Enzyme N6-(dihydrolipoyl)lysine + NAD+ <=> Enzyme N6-(lipoyl)lysine + NADH + H+ (R07618, EC 1.8.1.4). Catalysed by dihydrolipoyl dehydrogenase: K3U94_00590, lpdA.

Lipoic acid biosynthesis, plants and bacteria, octanoyl-ACP => dihydrolipoyl-E2/H (module M00881, complete in this genome):
(1) Octanoyl-[acp] => [Lipoyl-carrier protein E2]-N6-octanoyl-L-lysine. Octanoyl-[acp] + Lipoyl-carrier protein E2 <=> [Lipoyl-carrier protein E2]-N6-octanoyl-L-lysine + Acyl-carrier protein (R12427, EC 2.3.1.181). Catalysed by lipoyl(octanoyl) transferase: lipB (K3U94_09360).
(2) [Lipoyl-carrier protein E2]-N6-octanoyl-L-lysine => Enzyme N6-(dihydrolipoyl)lysine. [Lipoyl-carrier protein E2]-N6-octanoyl-L-lysine + [Fe-S] cluster scaffold protein carrying a [4Fe-4S]2+ cluster + 2 S-Adenosyl-L-methionine + 2 Reduced [2Fe-2S] ferredoxin + 8 H+ <=> Enzyme N6-(dihydrolipoyl)lysine + [Fe-S] cluster scaffold protein + 2 Hydrogen sulfide + 4 Fe2+ + 2 L-Methionine + 2 5'-Deoxyadenosine + 2 Oxidized [2Fe-2S] ferredoxin (R12423, EC 2.8.1.8). Catalysed by lipoyl synthase: K3U94_09355.
(3) From the substrate of step 1: Octanoyl-[acp] => [Glycine cleavage system H]-N6-octanoyl-L-lysine. Octanoyl-[acp] + Glycine cleavage system H <=> [Glycine cleavage system H]-N6-octanoyl-L-lysine + Acyl-carrier protein (R12428, EC 2.3.1.181). Catalysed by lipoyl(octanoyl) transferase: lipB.
(4) [Glycine cleavage system H]-N6-octanoyl-L-lysine => Dihydrolipoylprotein. [Glycine cleavage system H]-N6-octanoyl-L-lysine + [Fe-S] cluster scaffold protein carrying a [4Fe-4S]2+ cluster + 2 S-Adenosyl-L-methionine + 2 Reduced [2Fe-2S] ferredoxin + 8 H+ <=> Dihydrolipoylprotein + [Fe-S] cluster scaffold protein + 2 Hydrogen sulfide + 4 Fe2+ + 2 L-Methionine + 2 5'-Deoxyadenosine + 2 Oxidized [2Fe-2S] ferredoxin (R12424, EC 2.8.1.8). Catalysed by lipoyl synthase: K3U94_09355.

Glycine cleavage system (module M00621, complete in this genome):
(1) Glycine + Lipoylprotein <=> [Protein]-S8-aminomethyldihydrolipoyllysine + CO2 (R03425, EC 1.4.4.2). Catalysed by glycine cleavage system P protein (glycine dehydrogenase): gcvP (K3U94_11035).
(2) [Protein]-S8-aminomethyldihydrolipoyllysine + Tetrahydrofolate <=> Dihydrolipoylprotein + 5,10-Methylenetetrahydrofolate + Ammonia (R04125, EC 2.1.2.10). Catalysed by glycine cleavage system T protein (aminomethyltransferase): gcvT (K3U94_09390).
(3) Dihydrolipoylprotein <=> Lipoylprotein. Dihydrolipoylprotein + NAD+ <=> Lipoylprotein + NADH + H+ (R03815, EC 1.8.1.4). Catalysed by dihydrolipoyl dehydrogenase: K3U94_00590, lpdA.
(4) From the substrate of step 2: Glycine + Tetrahydrofolate => Ammonia + 5,10-Methylenetetrahydrofolate. Glycine + Tetrahydrofolate + NAD+ <=> 5,10-Methylenetetrahydrofolate + Ammonia + CO2 + NADH + H+ (R01221, EC 1.4.1.27). Catalysed by glycine cleavage system P protein (glycine dehydrogenase): gcvP; dihydrolipoyl dehydrogenase: K3U94_00590, lpdA; glycine cleavage system T protein (aminomethyltransferase): gcvT; glycine cleavage system H protein: gcvH (K3U94_10995).

Further reactions:
Links Enzyme N6-(dihydrolipoyl)lysine + 2-Methylpropanoyl-CoA and [Dihydrolipoyllysine-residue (2-methylpropanoyl)transferase] S-(2-methylpropanoyl)dihydrolipoyllysine. 2-Methylpropanoyl-CoA + Enzyme N6-(dihydrolipoyl)lysine <=> CoA + [Dihydrolipoyllysine-residue (2-methylpropanoyl)transferase] S-(2-methylpropanoyl)dihydrolipoyllysine (R02662, EC 2.3.1.168). Catalysed by 2-oxoisovalerate dehydrogenase E2 component (dihydrolipoyl transacylase): K3U94_07760.
Links Enzyme N6-(dihydrolipoyl)lysine + (S)-2-Methylbutanoyl-CoA and [Dihydrolipoyllysine-residue (2-methylpropanoyl)transferase] S-(2-methylbutanoyl)dihydrolipoyllysine. (S)-2-Methylbutanoyl-CoA + Enzyme N6-(dihydrolipoyl)lysine <=> CoA + [Dihydrolipoyllysine-residue (2-methylpropanoyl)transferase] S-(2-methylbutanoyl)dihydrolipoyllysine (R03174, EC 2.3.1.168). Catalysed by 2-oxoisovalerate dehydrogenase E2 component (dihydrolipoyl transacylase): K3U94_07760.
Links Enzyme N6-(dihydrolipoyl)lysine + 3-Methylbutanoyl-CoA and [Dihydrolipoyllysine-residue (2-methylpropanoyl)transferase] S-(3-methylbutanoyl)dihydrolipoyllysine. 3-Methylbutanoyl-CoA + Enzyme N6-(dihydrolipoyl)lysine <=> CoA + [Dihydrolipoyllysine-residue (2-methylpropanoyl)transferase] S-(3-methylbutanoyl)dihydrolipoyllysine (R04097, EC 2.3.1.168). Catalysed by 2-oxoisovalerate dehydrogenase E2 component (dihydrolipoyl transacylase): K3U94_07760.
2-Oxoglutarate + Thiamin diphosphate => 3-Carboxy-1-hydroxypropyl-ThPP. 2-Oxoglutarate + Thiamin diphosphate <=> 3-Carboxy-1-hydroxypropyl-ThPP + CO2 (R00621, EC 1.2.4.2). Catalysed by multifunctional 2-oxoglutarate metabolism enzyme: K3U94_06735.
3-Carboxy-1-hydroxypropyl-ThPP + Enzyme N6-(lipoyl)lysine <=> [Dihydrolipoyllysine-residue succinyltransferase] S-succinyldihydrolipoyllysine + Thiamin diphosphate (R03316, EC 1.2.4.2). Catalysed by multifunctional 2-oxoglutarate metabolism enzyme: K3U94_06735.
Links Thiamin diphosphate + 3-Methyl-2-oxobutanoic acid and 2-Methyl-1-hydroxypropyl-ThPP. 3-Methyl-2-oxobutanoic acid + Thiamin diphosphate <=> 2-Methyl-1-hydroxypropyl-ThPP + CO2 (R07599, EC 1.2.4.4). Catalysed by 2-oxoisovalerate dehydrogenase E1 component subunit alpha: pdhA (K3U94_07750); 2-oxoisovalerate dehydrogenase E1 component subunit beta: K3U94_07755.
Links 2-Methyl-1-hydroxypropyl-ThPP + Enzyme N6-(lipoyl)lysine and Thiamin diphosphate + [Dihydrolipoyllysine-residue (2-methylpropanoyl)transferase] S-(2-methylpropanoyl)dihydrolipoyllysine. 2-Methyl-1-hydroxypropyl-ThPP + Enzyme N6-(lipoyl)lysine <=> [Dihydrolipoyllysine-residue (2-methylpropanoyl)transferase] S-(2-methylpropanoyl)dihydrolipoyllysine + Thiamin diphosphate (R07600, EC 1.2.4.4). Catalysed by 2-oxoisovalerate dehydrogenase E1 component subunit alpha: pdhA; 2-oxoisovalerate dehydrogenase E1 component subunit beta: K3U94_07755.
Links Thiamin diphosphate + 4-Methyl-2-oxopentanoate and 3-Methyl-1-hydroxybutyl-ThPP. 4-Methyl-2-oxopentanoate + Thiamin diphosphate <=> 3-Methyl-1-hydroxybutyl-ThPP + CO2 (R07601, EC 1.2.4.4). Catalysed by 2-oxoisovalerate dehydrogenase E1 component subunit alpha: pdhA; 2-oxoisovalerate dehydrogenase E1 component subunit beta: K3U94_07755.
Links 3-Methyl-1-hydroxybutyl-ThPP + Enzyme N6-(lipoyl)lysine and Thiamin diphosphate + [Dihydrolipoyllysine-residue (2-methylpropanoyl)transferase] S-(3-methylbutanoyl)dihydrolipoyllysine. 3-Methyl-1-hydroxybutyl-ThPP + Enzyme N6-(lipoyl)lysine <=> [Dihydrolipoyllysine-residue (2-methylpropanoyl)transferase] S-(3-methylbutanoyl)dihydrolipoyllysine + Thiamin diphosphate (R07602, EC 1.2.4.4). Catalysed by 2-oxoisovalerate dehydrogenase E1 component subunit alpha: pdhA; 2-oxoisovalerate dehydrogenase E1 component subunit beta: K3U94_07755.
Links Thiamin diphosphate + (S)-3-Methyl-2-oxopentanoic acid and 2-Methyl-1-hydroxybutyl-ThPP. (S)-3-Methyl-2-oxopentanoic acid + Thiamin diphosphate <=> 2-Methyl-1-hydroxybutyl-ThPP + CO2 (R07603, EC 1.2.4.4). Catalysed by 2-oxoisovalerate dehydrogenase E1 component subunit alpha: pdhA; 2-oxoisovalerate dehydrogenase E1 component subunit beta: K3U94_07755.
Links 2-Methyl-1-hydroxybutyl-ThPP + Enzyme N6-(lipoyl)lysine and Thiamin diphosphate + [Dihydrolipoyllysine-residue (2-methylpropanoyl)transferase] S-(2-methylbutanoyl)dihydrolipoyllysine. 2-Methyl-1-hydroxybutyl-ThPP + Enzyme N6-(lipoyl)lysine <=> [Dihydrolipoyllysine-residue (2-methylpropanoyl)transferase] S-(2-methylbutanoyl)dihydrolipoyllysine + Thiamin diphosphate (R07604, EC 1.2.4.4). Catalysed by 2-oxoisovalerate dehydrogenase E1 component subunit alpha: pdhA; 2-oxoisovalerate dehydrogenase E1 component subunit beta: K3U94_07755.
[Dihydrolipoyllysine-residue succinyltransferase] S-succinyldihydrolipoyllysine => Succinyl-CoA + Enzyme N6-(dihydrolipoyl)lysine. Succinyl-CoA + Enzyme N6-(dihydrolipoyl)lysine <=> CoA + [Dihydrolipoyllysine-residue succinyltransferase] S-succinyldihydrolipoyllysine (R02570, EC 2.3.1.61). Catalysed by multifunctional 2-oxoglutarate metabolism enzyme: K3U94_06735.

Modules complete in this genome:
Glycine cleavage system (M00621)
Pyruvate oxidation, pyruvate => acetyl-CoA (M00307)
Lipoic acid biosynthesis, plants and bacteria, octanoyl-ACP => dihydrolipoyl-E2/H (M00881)
